Glycine biosynthesis in Tenacibaculum gallaicum

Class: Amino-acid biosynthesis. Proteins placed by automatic annotation (unreviewed entries).

Sub-pathway: glycine from L-serine
Step 1 of 1: glycine hydroxymethyltransferase (EC 2.1.2.1). Genes: glyA (C7448_10564, A0A3E0HRC3)
  (6R)-5,10-methylene-5,6,7,8-tetrahydrofolate + glycine + H2O = (6S)-5,6,7,8-tetrahydrofolate + L-serine [RHEA:15481]
